CTP biosynthesis via de novo pathway in Chryseomicrobium excrementi

Class: Pyrimidine metabolism. Proteins placed by automatic annotation (unreviewed entries).

Sub-pathway: UDP from UMP (UMPK route)
Step 1 of 1: UMP kinase (EC 2.7.4.22). Genes: pyrH (CQS04_03080, A0A2M9F330)
  UMP + ATP = UDP + ADP [RHEA:24400]

Sub-pathway: CTP from UDP
Step 2 of 2: CTP synthase (glutamine hydrolyzing) (EC 6.3.4.2). Genes: pyrG (CQS04_06625, A0A2M9F033)
  UTP + L-glutamine + ATP + H2O = CTP + L-glutamate + ADP + phosphate + 2 H(+) [RHEA:26426]
  UTP + NH4(+) + ATP = CTP + ADP + phosphate + 2 H(+) [RHEA:16597]
  L-glutamine + H2O = L-glutamate + NH4(+) [RHEA:15889]
